Organism: Arabidopsis thaliana
Source: MapMan bin assignment (MapMan store resource 532)

Lactoyl-glutathione lyase (3):
AT1G08110, AT1G67280, GLX1

Hydroxy-acyl-glutathione hydrolase (4):
GLX2-1, GLX2-4, GLX2-5, GLY2

Glutathione-independent glyoxalase (1):
DJ1D

D-lactate dehydrogenase (1):
- AT5G06580 (FAD-linked oxidases family protein)

MapMan bin: Cellular respiration > glycolysis > methylglyoxal degradation
Identifier: 2.1.2
Parent bin: Cellular respiration > glycolysis
Child terms with annotated genes: Cellular respiration > glycolysis > methylglyoxal degradation > lactoyl-glutathione lyase (GLX1) (3); Cellular respiration > glycolysis > methylglyoxal degradation > hydroxy-acyl-glutathione hydrolase (GLX2) (4); Cellular respiration > glycolysis > methylglyoxal degradation > glutathione-independent glyoxalase (GLY-III) (1); Cellular respiration > glycolysis > methylglyoxal degradation > D-lactate dehydrogenase (1)
